Galactose metabolism in Cecembia lonarensis LW9

Class: Carbohydrate metabolism. Proteins placed by automatic annotation (unreviewed entries).

Member: galactokinase (EC 2.7.1.6). Genes: galK (B879_01479, K1L576)
  alpha-D-galactose + ATP = alpha-D-galactose 1-phosphate + ADP + H(+) [RHEA:13553]
Member: UDP-glucose 4-epimerase (EC 5.1.3.2). Genes: galE_2 (B879_02233, K1KYC3), galE_1 (B879_01048, K1L1T0)
  UDP-alpha-D-glucose = UDP-alpha-D-galactose [RHEA:22168]
